Tricarboxylic acid cycle in Egicoccus halophilus

Class: Carbohydrate metabolism. Proteins placed by automatic annotation (unreviewed entries).

Sub-pathway: (S)-malate from fumarate
Step 1 of 1: fumarate hydratase (EC 4.2.1.2). Genes: fumC (GCM10011354_17340, A0A8J3A7V1)
  (S)-malate = fumarate + H2O [RHEA:12460]

Sub-pathway: isocitrate from oxaloacetate
Step 1 of 2: citrate synthase (unknown stereospecificity) (EC 2.3.3.16); citrate (Si)-synthase (EC 2.3.3.1). Genes: gltA (GCM10011354_34610, A0A8J3ADI6)
  oxaloacetate + acetyl-CoA + H2O = citrate + CoA + H(+) [RHEA:16845]
Step 2 of 2: aconitate hydratase (EC 4.2.1.3). Genes: GCM10011354_10130 (A0A8J3A6R8)
  citrate = D-threo-isocitrate [RHEA:10336]

Sub-pathway: succinyl-CoA from 2-oxoglutarate (dehydrogenase route)
Step 1 of 1: dihydrolipoyllysine-residue succinyltransferase (EC 2.3.1.61); oxoglutarate dehydrogenase (succinyl-transferring) (EC 1.2.4.2). Genes: kgd (GCM10011354_26140, A0A8J3ABT5)
  N(6)-[(R)-dihydrolipoyl]-L-lysyl-[protein] + succinyl-CoA = N(6)-[(R)-S(8)-succinyldihydrolipoyl]-L-lysyl-[protein] + CoA [RHEA:15213]
  N(6)-[(R)-lipoyl]-L-lysyl-[protein] + 2-oxoglutarate + H(+) = N(6)-[(R)-S(8)-succinyldihydrolipoyl]-L-lysyl-[protein] + CO2 [RHEA:12188]

Sub-pathway: succinate from succinyl-CoA (ligase route)
Step 1 of 1: succinate--CoA ligase (ADP-forming) (EC 6.2.1.5); succinate--CoA ligase (GDP-forming) (EC 6.2.1.4). Genes: sucC (GCM10011354_17110, A0A8J3ERY8), sucD (GCM10011354_17120, A0A8J3EXM5)
  succinate + ATP + CoA = succinyl-CoA + ADP + phosphate [RHEA:17661]
  GTP + succinate + CoA = succinyl-CoA + GDP + phosphate [RHEA:22120]
